Pathway: Novobiocin biosynthesis - Bacillus siamensis
KEGG pathway bsia00401
Organism: Bacillus siamensis (Prokaryotes > Bacteria > Bacilli > Bacillus)
Projected from a reference pathway through KEGG orthologs, so not all of it need apply to this organism.
Class: Metabolism > Biosynthesis of other secondary metabolites

Reactions
- L-Tyrosine <=> 3-(4-Hydroxyphenyl)pyruvate. L-Tyrosine + 2-Oxoglutarate <=> 3-(4-Hydroxyphenyl)pyruvate + L-Glutamate (R00734, EC 2.6.1.1, 2.6.1.9). Catalysed by aspartate aminotransferase: CWD84_10700; histidinol-phosphate aminotransferase: CWD84_10570; aspartate aminotransferase: CWD84_16860.
- Prephenate => 3-(4-Hydroxyphenyl)pyruvate. Prephenate + NAD+ <=> 3-(4-Hydroxyphenyl)pyruvate + CO2 + NADH + H+ (R01728, EC 1.3.1.12). Catalysed by prephenate dehydrogenase: CWD84_10575.

Compounds on the reference map, across all species
L-Tyrosine; L-Proline; Prephenate; 3-(4-Hydroxyphenyl)pyruvate; Coumermycin A1; Novobiocin; Clorobiocin; 3-Dimethylallyl-4-hydroxyphenylpyruvate; 3-Dimethylallyl-4-hydroxymandelic acid; 3-Dimethylallyl-4-hydroxybenzoate; 3-Dimethylallyl-4-hydroxybenzaldehyde; 3-Dimethylallyl-beta-hydroxy-L-tyrosyl-[pcp]; L-Tyrosyl-[pcp]; beta-Hydroxy-L-tyrosyl-[pcp]; beta-Keto-L-tyrosyl-[pcp]; 2-Hydroxy-beta-keto-L-tyrosyl-[pcp]; 3-Amino-4,7-dihydroxycoumarin; 3-Amino-4,7-dihydroxy-8-chlorocoumarin; L-Prolyl-[pcp]; Chlorobiocic acid; Novclobiocin 105; Novclobiocin 104; Novobiocic acid; Demethyldecarbamoylnovobiocin; Decarbamoylnovobiocin; 3-Methylpyrrole-2,4-dicarboxylic acid; Coumermic acid; Coumermycin D; dTDP-5-dimethyl-L-lyxose; Pyrrole-2-carbonyl-[pcp]; 8-Demethylnovobiocic acid; 5-[[(4,7-Dihydroxy-2-oxo-2H-1-benzopyran-3-yl)amino]carbonyl]-4-methyl-1H-pyrrole-3-carboxylate

Related pathways
- Arginine and proline metabolism; Phenylalanine, tyrosine and tryptophan biosynthesis; Polyketide sugar unit biosynthesis
